Organism: Fusarium flagelliforme. Proteins placed by automatic annotation (unreviewed entries).

Sub-pathway: acetoacetyl-CoA from succinyl-CoA
Step 1 of 1: 3-oxoacid CoA-transferase (EC 2.8.3.5). Genes: FIE12Z_7618 (A0A395MJZ0), FIE12Z_445 (A0A395N4Y8)
  a 3-oxo acid + succinyl-CoA = a 3-oxoacyl-CoA + succinate [RHEA:24564]

Pathway: succinyl-CoA degradation (ketone metabolism) in Fusarium flagelliforme.
